MapMan bin: Protein translocation > nucleus > nucleocytoplasmic transport > cargo receptor activities > export karyopherin (XPO7)
Species: Zostera marina
Database: MapMan bin assignment (PLAZA 5.0)
Identifier: 23.5.1.2.14
Parent bin: Protein translocation > nucleus > nucleocytoplasmic transport > cargo receptor activities

Genes assigned to this bin (2):
- Zosma03g27070
- Zosma01g31560
